PpGpp biosynthesis in Candidatus Thiodiazotropha endolucinida

Class: Purine metabolism. Proteins placed by automatic annotation (unreviewed entries).

Sub-pathway: ppGpp from GDP
Step 1 of 1: guanosine-3',5'-bis(diphosphate) 3'-diphosphatase (EC 3.1.7.2). Genes: spoT (CODIS_12590, A0A7Z1AG76)
  guanosine 3',5'-bis(diphosphate) + H2O = GDP + diphosphate + H(+) [RHEA:14253]
